Pathway: Glycolysis / Gluconeogenesis - Streptomyces globisporus
KEGG pathway sgb00010
Organism: Streptomyces globisporus (Prokaryotes > Bacteria > Actinomycetota > Streptomyces)
Derived from the reference map by orthology, which does not show that the pathway is active here.
Class: Metabolism > Carbohydrate metabolism

## Glycolysis (Embden-Meyerhof pathway), glucose => pyruvate (module M00001, complete in this genome)
1) alpha-D-Glucose => alpha-D-Glucose 6-phosphate. ATP + alpha-D-Glucose <=> ADP + alpha-D-Glucose 6-phosphate (R01786, EC 2.7.1.2). Catalysed by glucokinase: WQO_02430, WQO_08430, WQO_15320, WQO_28885. Alternatively: Polyphosphate + alpha-D-Glucose <=> Polyphosphate + alpha-D-Glucose 6-phosphate (R02189, EC 2.7.1.63). Catalysed by polyphosphate glucokinase: WQO_23090.
2) alpha-D-Glucose 6-phosphate <=> D-Fructose 6-phosphate (R13199, EC 5.3.1.9). Catalysed by glucose-6-phosphate isomerase: WQO_07450.
3) D-Fructose 6-phosphate => D-Fructose 1,6-bisphosphate. ATP + D-Fructose 6-phosphate <=> ADP + D-Fructose 1,6-bisphosphate (R00756, EC 2.7.1.11). Catalysed by ATP-dependent phosphofructokinase / diphosphate-dependent phosphofructokinase: WQO_04085, WQO_24955.
4) D-Fructose 1,6-bisphosphate <=> Glycerone phosphate + D-Glyceraldehyde 3-phosphate (R01068, EC 4.1.2.13). Catalysed by fructose-bisphosphate aldolase, class II: WQO_18625, WQO_33150.
5) Glycerone phosphate <=> D-Glyceraldehyde 3-phosphate. D-Glyceraldehyde 3-phosphate <=> Glycerone phosphate (R01015, EC 5.3.1.1). Catalysed by triosephosphate isomerase (TIM): WQO_07465.
6) D-Glyceraldehyde 3-phosphate <=> 3-Phospho-D-glyceroyl phosphate. D-Glyceraldehyde 3-phosphate + Orthophosphate + NAD+ <=> 3-Phospho-D-glyceroyl phosphate + NADH + H+ (R01061, EC 1.2.1.12). Catalysed by glyceraldehyde 3-phosphate dehydrogenase (phosphorylating): WQO_07475, WQO_30900.
7) 3-Phospho-D-glyceroyl phosphate <=> 3-Phospho-D-glycerate. ATP + 3-Phospho-D-glycerate <=> ADP + 3-Phospho-D-glyceroyl phosphate (R01512, EC 2.7.2.3). Catalysed by phosphoglycerate kinase: pgk (WQO_07470).
8) 3-Phospho-D-glycerate <=> 2-Phospho-D-glycerate. 2-Phospho-D-glycerate <=> 3-Phospho-D-glycerate (R01518, EC 5.4.2.11). Catalysed by 2,3-bisphosphoglycerate-dependent phosphoglycerate mutase: WQO_15600.
9) 2-Phospho-D-glycerate <=> Phosphoenolpyruvate. 2-Phospho-D-glycerate <=> Phosphoenolpyruvate + H2O (R00658, EC 4.2.1.11). Catalysed by enolase 1/2/3: eno (WQO_01450), eno (WQO_13335).
10) Phosphoenolpyruvate => Pyruvate. ATP + Pyruvate <=> ADP + Phosphoenolpyruvate (R00200, EC 2.7.1.40). Catalysed by pyruvate kinase: WQO_07740, WQO_24940.

## Gluconeogenesis, oxaloacetate => fructose-6P (module M00003, complete in this genome)
1) Oxaloacetate => Phosphoenolpyruvate. GTP + Oxaloacetate <=> GDP + Phosphoenolpyruvate + CO2 (R00431, EC 4.1.1.32). Catalysed by phosphoenolpyruvate carboxykinase (GTP): WQO_22695. Alternatively: ITP + Oxaloacetate <=> IDP + Phosphoenolpyruvate + CO2 (R00726, EC 4.1.1.32). Catalysed by phosphoenolpyruvate carboxykinase (GTP): WQO_22695.
2) Phosphoenolpyruvate <=> 2-Phospho-D-glycerate. Reaction R00658 (eno), as in step 9 of module M00001.
3) 2-Phospho-D-glycerate <=> 3-Phospho-D-glycerate. Reaction R01518 (WQO_15600), as in step 8 of module M00001.
4) 3-Phospho-D-glycerate <=> 3-Phospho-D-glyceroyl phosphate. Reaction R01512 (pgk), as in step 7 of module M00001.
5) 3-Phospho-D-glyceroyl phosphate <=> D-Glyceraldehyde 3-phosphate. Reaction R01061 (WQO_07475, WQO_30900), as in step 6 of module M00001.
6) D-Glyceraldehyde 3-phosphate <=> Glycerone phosphate. Reaction R01015 (WQO_07465), as in step 5 of module M00001.
7) Glycerone phosphate + D-Glyceraldehyde 3-phosphate <=> D-Fructose 1,6-bisphosphate. Reaction R01068 (WQO_18625, WQO_33150), as in step 4 of module M00001.
8) D-Fructose 1,6-bisphosphate => D-Fructose 6-phosphate. D-Fructose 1,6-bisphosphate + H2O <=> D-Fructose 6-phosphate + Orthophosphate (R00762, EC 3.1.3.11). Catalysed by fructose-1,6-bisphosphatase II: WQO_23055.

## Pyruvate oxidation, pyruvate => acetyl-CoA (module M00307, complete in this genome)
1) Pyruvate + Thiamin diphosphate => 2-(alpha-Hydroxyethyl)thiamine diphosphate. Pyruvate + Thiamin diphosphate <=> 2-(alpha-Hydroxyethyl)thiamine diphosphate + CO2 (R00014, EC 1.2.4.1). Catalysed by pyruvate dehydrogenase E1 component subunit alpha: WQO_00140; pyruvate dehydrogenase E1 component subunit beta: WQO_00145; pyruvate dehydrogenase E1 component: WQO_08685, WQO_09695.
2) 2-(alpha-Hydroxyethyl)thiamine diphosphate + Enzyme N6-(lipoyl)lysine <=> [Dihydrolipoyllysine-residue acetyltransferase] S-acetyldihydrolipoyllysine + Thiamin diphosphate (R03270, EC 1.2.4.1). Catalysed by pyruvate dehydrogenase E1 component subunit alpha: WQO_00140; pyruvate dehydrogenase E1 component subunit beta: WQO_00145; pyruvate dehydrogenase E1 component: WQO_08685, WQO_09695.
3) [Dihydrolipoyllysine-residue acetyltransferase] S-acetyldihydrolipoyllysine <=> Acetyl-CoA + Enzyme N6-(dihydrolipoyl)lysine. Acetyl-CoA + Enzyme N6-(dihydrolipoyl)lysine <=> CoA + [Dihydrolipoyllysine-residue acetyltransferase] S-acetyldihydrolipoyllysine (R02569, EC 2.3.1.12). Catalysed by pyruvate dehydrogenase E2 component (dihydrolipoyllysine-residue acetyltransferase): WQO_00150, WQO_08675.
Alternative to steps 1-3: Pyruvate => Acetyl-CoA. Pyruvate + CoA + NAD+ <=> Acetyl-CoA + CO2 + NADH + H+ (R00209, EC 1.2.1.104). Catalysed by pyruvate dehydrogenase E1 component subunit alpha: WQO_00140; pyruvate dehydrogenase E1 component subunit beta: WQO_00145; pyruvate dehydrogenase E1 component: WQO_08685, WQO_09695; dihydrolipoyl dehydrogenase: WQO_08670; pyruvate dehydrogenase E2 component (dihydrolipoyllysine-residue acetyltransferase): WQO_00150, WQO_08675. Alternatively: 2 Reduced ferredoxin + Acetyl-CoA + CO2 + 2 H+ <=> 2 Oxidized ferredoxin + Pyruvate + CoA (R01196, EC 1.2.7.11). Catalysed by 2-oxoglutarate/2-oxoacid ferredoxin oxidoreductase subunit alpha: WQO_21040; 2-oxoglutarate/2-oxoacid ferredoxin oxidoreductase subunit beta: WQO_21035.
4) Enzyme N6-(dihydrolipoyl)lysine <=> Enzyme N6-(lipoyl)lysine. Enzyme N6-(dihydrolipoyl)lysine + NAD+ <=> Enzyme N6-(lipoyl)lysine + NADH + H+ (R07618, EC 1.8.1.4). Catalysed by dihydrolipoyl dehydrogenase: WQO_08670.

## Further reactions
alpha-D-Glucose <=> beta-D-Glucose (R01602, EC 5.1.3.3). Catalysed by aldose 1-epimerase: WQO_02040, WQO_09955, WQO_18615.
beta-D-Glucose => beta-D-Glucose 6-phosphate. ATP + beta-D-Glucose <=> ADP + beta-D-Glucose 6-phosphate (R01600, EC 2.7.1.2). Catalysed by glucokinase: WQO_02430, WQO_08430, WQO_15320, WQO_28885.
beta-D-Glucose => beta-D-Glucose 6-phosphate. Polyphosphate + beta-D-Glucose <=> Polyphosphate + beta-D-Glucose 6-phosphate (R02187, EC 2.7.1.63). Catalysed by polyphosphate glucokinase: WQO_23090.
alpha-D-Glucose 6-phosphate <=> beta-D-Glucose 6-phosphate (R02739, EC 5.3.1.9). Catalysed by glucose-6-phosphate isomerase: WQO_07450.
alpha-D-Glucose 6-phosphate <=> beta-D-Fructose 6-phosphate (R02740, EC 5.3.1.9). Catalysed by glucose-6-phosphate isomerase: WQO_07450.
D-Fructose 6-phosphate <=> D-Fructose 1,6-bisphosphate. Diphosphate + D-Fructose 6-phosphate <=> Orthophosphate + D-Fructose 1,6-bisphosphate (R00764, EC 2.7.1.90). Catalysed by ATP-dependent phosphofructokinase / diphosphate-dependent phosphofructokinase: WQO_04085, WQO_24955.
Pyruvate <=> Phosphoenolpyruvate. ATP + Pyruvate + H2O <=> AMP + Phosphoenolpyruvate + Orthophosphate (R00199, EC 2.7.9.2). Catalysed by pyruvate, water dikinase: WQO_03545, WQO_33715.
Pyruvate <=> Phosphoenolpyruvate. ATP + Pyruvate + Orthophosphate <=> AMP + Phosphoenolpyruvate + Diphosphate (R00206, EC 2.7.9.1). Catalysed by pyruvate, orthophosphate dikinase: WQO_10215.
Acetyl-CoA => Acetate. ATP + Acetate + CoA <=> ADP + Acetyl-CoA + Orthophosphate (R00229, EC 6.2.1.13). Catalysed by acetate---CoA ligase (ADP-forming): WQO_20535.
Acetate => Acetyl-CoA. ATP + Acetate + CoA <=> AMP + Diphosphate + Acetyl-CoA (R00235, EC 6.2.1.1). Catalysed by acetyl-CoA synthetase: WQO_00135, WQO_19255, WQO_28615.
Acetaldehyde <=> Acetate. Acetaldehyde + NAD+ + H2O <=> Acetate + NADH + H+ (R00710, EC 1.2.1.3). Catalysed by aldehyde dehydrogenase (NAD+): WQO_05060, WQO_06330, WQO_09485, WQO_15245, WQO_22415.
Acetaldehyde <=> Acetate. Acetaldehyde + NADP+ + H2O <=> Acetate + NADPH + H+ (R00711, EC 1.2.1.-). Catalysed by aldehyde dehydrogenase: WQO_32840.
Ethanol <=> Acetaldehyde. Ethanol + NADP+ <=> Acetaldehyde + NADPH + H+ (R00746, EC 1.1.1.2). Catalysed by alcohol dehydrogenase (NADP+): WQO_00715, WQO_20985.
Ethanol <=> Acetaldehyde. Ethanol + NAD+ <=> Acetaldehyde + NADH + H+ (R00754, EC 1.1.1.1). Catalysed by S-(hydroxymethyl)glutathione dehydrogenase / alcohol dehydrogenase: WQO_06325, WQO_09305; alcohol dehydrogenase, propanol-preferring: WQO_01810.
D-Glucose 1-phosphate <=> alpha-D-Glucose 6-phosphate (R00959, EC 5.4.2.2). Catalysed by phosphoglucomutase: WQO_01375.
D-Glucose => alpha-D-Glucose 6-phosphate. Protein N(pi)-phospho-L-histidine + D-Glucose <=> Protein histidine + alpha-D-Glucose 6-phosphate (R02738, EC 2.7.1.199). Catalysed by sugar PTS system EIIA component: WQO_04735.
Salicin => Salicin 6-phosphate. Protein N(pi)-phospho-L-histidine + Salicin <=> Protein histidine + Salicin 6-phosphate (R04394, EC 2.7.1.-). Catalysed by sugar PTS system EIIA component: WQO_04735.
Salicin 6-phosphate => beta-D-Glucose 6-phosphate. Salicin 6-phosphate + H2O <=> Salicyl alcohol + beta-D-Glucose 6-phosphate (R05134, EC 3.2.1.86). Catalysed by 6-phospho-beta-glucosidase: WQO_11110, WQO_30320.
Arbutin => Arbutin 6-phosphate. Protein N(pi)-phospho-L-histidine + Arbutin <=> Protein histidine + Arbutin 6-phosphate (R05132, EC 2.7.1.-). Catalysed by sugar PTS system EIIA component: WQO_04735.
Arbutin 6-phosphate => beta-D-Glucose 6-phosphate. Arbutin 6-phosphate + H2O <=> Hydroquinone + beta-D-Glucose 6-phosphate (R05133, EC 3.2.1.86). Catalysed by 6-phospho-beta-glucosidase: WQO_11110, WQO_30320.

## Modules complete in this genome
Glycolysis, core module involving three-carbon compounds (M00002)
Gluconeogenesis, oxaloacetate => fructose-6P (M00003)
Glycolysis (Embden-Meyerhof pathway), glucose => pyruvate (M00001)
Pyruvate oxidation, pyruvate => acetyl-CoA (M00307)
